L-rhamnose degradation in Siculibacillus lacustris

Class: Carbohydrate degradation. Proteins placed by automatic annotation (unreviewed entries).

Sub-pathway: glycerone phosphate from L-rhamnose
Step 1 of 3: L-rhamnose isomerase (EC 5.3.1.14). Genes: rhaA (EYW49_01265, A0A4Q9VYW2)
  L-rhamnopyranose = L-rhamnulose [RHEA:23160]
Step 3 of 3: rhamnulose-1-phosphate aldolase (EC 4.1.2.19). Genes: rhaD (EYW49_01260, A0A4Q9W076)
  L-rhamnulose 1-phosphate = (S)-lactaldehyde + dihydroxyacetone phosphate [RHEA:19689]
